Nucleotide interconversion in Clostridioides difficile ERR2221119
Subsystem of AGORA2 Clostridioides difficile ERR2221119, a genome-scale metabolic model of Clostridioides difficile ERR2221119, version 2.01. It holds 47 reactions and 31 genes.

reaction | equation | compartment | EC | gene rule | PMID
2,3-Cyclic UMP 3-nucleotidohydrolase | 2,3-cyclic UMP(1-) + H2O → 3-UMP(2-) + H+ | cytosol | 3.1.4.16 | ERR2221119.contigs.RAST.CDS.2007 or ERR2221119.contigs.RAST.CDS.2396 or ERR2221119.contigs.RAST.CDS.2008 or ERR2221119.contigs.RAST.CDS.3415 | -
2,3-Cyclic CMP 3-nucleotidohydrolase | 2,3-Cyclic CMP + H2O → 3-cmp + H+ | cytosol | 3.1.4.16 | ERR2221119.contigs.RAST.CDS.3415 or ERR2221119.contigs.RAST.CDS.2008 or ERR2221119.contigs.RAST.CDS.2396 or ERR2221119.contigs.RAST.CDS.2007 | -
2,3-Cyclic AMP 3-nucleotidohydrolase | 2,3-Cyclic AMP + H2O → 3-AMP(2-) + H+ | cytosol | 3.1.4.16 | ERR2221119.contigs.RAST.CDS.2007 or ERR2221119.contigs.RAST.CDS.2396 or ERR2221119.contigs.RAST.CDS.3415 or ERR2221119.contigs.RAST.CDS.2008 | -
2,3-Cyclic GMP 3-nucleotidohydrolase | 2,3-Cyclic GMP + H2O → 3-GMP + H+ | cytosol | 3.1.4.16 | ERR2221119.contigs.RAST.CDS.3415 or ERR2221119.contigs.RAST.CDS.2008 or ERR2221119.contigs.RAST.CDS.2396 or ERR2221119.contigs.RAST.CDS.2007 | -
Adenylate Kinase | AMP + ATP ⇌ 2 ADP | cytosol | 2.7.4.3 | ERR2221119.contigs.RAST.CDS.186 | -
adenylate kinase (Inorganic triphosphate) | AMP + triphosphate(5-) ⇌ ADP + Diphosphate | cytosol | 2.7.4.3 | ERR2221119.contigs.RAST.CDS.186 | -
ADPribose Diphosphatase | ADPribose + H2O → AMP + 2 H+ + alpha-D-Ribose 5-phosphate | cytosol | 3.6.1.13 | ERR2221119.contigs.RAST.CDS.2568 | -
Adenylosuccinate Synthase | L-aspartate + GTP + IMP → N6-(1,2-Dicarboxyethyl)-AMP + GDP + 2 H+ + phosphate | cytosol | 6.3.4.4 | ERR2221119.contigs.RAST.CDS.622 | -
3, 5-Bisphosphate Nucleotidase | H2O + adenosine 3,5-bismonophosphate(4-) → AMP + phosphate | cytosol | 3.1.3.7, 3.1.3.97 | - | -
ATPcytidine 5-Phosphotransferase | ATP + Cytidine → ADP + CMP + H+ | cytosol | 2.7.1.213, 2.7.1.48 | ERR2221119.contigs.RAST.CDS.2577 or ERR2221119.contigs.RAST.CDS.1164 | -
cytidine kinase (GTP) | Cytidine + GTP → CMP + GDP + H+ | cytosol | 2.7.1.213, 2.7.1.48 | ERR2221119.contigs.RAST.CDS.2577 or ERR2221119.contigs.RAST.CDS.1164 | -
ITPcytidine 5-phosphotransferase | Cytidine + ITP(3-) → CMP + H+ + IDP(3-) | cytosol | 2.7.4.14 | ERR2221119.contigs.RAST.CDS.3260 | -
Cytidylate Kinase (CMP) | ATP + CMP ⇌ ADP + CDP | cytosol | 2.7.4.14, 2.7.4.25 | ERR2221119.contigs.RAST.CDS.3260 | -
Nucleoside-Diphosphate Kinase (ATP:CDP) | ATP + CDP ⇌ ADP + CTP | cytosol | 2.7.4.6 | - | -
ribonucleoside-triphosphate reductase (CTP) | CTP + Reduced thioredoxin → dCTP + H2O + Oxidized thioredoxin | cytosol | 1.17.4.2 | ERR2221119.contigs.RAST.CDS.12 or ERR2221119.contigs.RAST.CDS.114 | -
Ribonucleoside-Diphosphate Reductase (CDP) | CDP + Reduced thioredoxin → dCDP + H2O + Oxidized thioredoxin | cytosol | 1.17.4.1 | ERR2221119.contigs.RAST.CDS.3358 and ERR2221119.contigs.RAST.CDS.3357 and unknown gene | -
Cytidylate Kinase (dCMP) | ATP + dCMP ⇌ ADP + dCDP | cytosol | 2.7.4.13, 2.7.4.14, 2.7.4.25 | ERR2221119.contigs.RAST.CDS.3260 | -
Deoxyadenosine Deaminase | 2-deoxyadenosine + H2O + H+ → Deoxyinosine + Ammonium | cytosol | 3.5.4.4 | ERR2221119.contigs.RAST.CDS.3317 | -
Deoxyadenosine Kinase | ATP + 2-deoxyadenosine → ADP + dAMP(2-) + H+ | cytosol | 2.7.1.145, 2.7.1.74, 2.7.1.76 | (ERR2221119.contigs.RAST.CDS.483 or ERR2221119.contigs.RAST.CDS.482) and (ERR2221119.contigs.RAST.CDS.482 or ERR2221119.contigs.RAST.CDS.483) | -
ATP:AMP Phosphotransferase Ec:2.7.4.11 | ATP + dAMP(2-) ⇌ ADP + dADP | cytosol | 2.7.4.11 | ERR2221119.contigs.RAST.CDS.186 | -
guanylate kinase (GMPdATP) | dATP + GMP ⇌ dADP + GDP | cytosol | 2.7.4.8 | ERR2221119.contigs.RAST.CDS.2506 | -
Deoxyuridine Kinase (ATP:Deoxyuridine) | ATP + Deoxyuridine → ADP + dUMP + H+ | cytosol | 2.7.1.145, 2.7.1.21 | ERR2221119.contigs.RAST.CDS.1812 | -
Thymidylate Synthase | dUMP + 5,10-Methylenetetrahydrofolate → 7,8-Dihydrofolate + dTMP | cytosol | 2.1.1.45 | - | -
DTMP Kinase | ATP + dTMP → ADP + dTDP | cytosol | 2.7.4.12, 2.7.4.13, 2.7.4.9 | ERR2221119.contigs.RAST.CDS.1764 | -
Nucleoside-Diphosphate Kinase (ATP:dTDP) | ATP + dTDP ⇌ ADP + dTTP | cytosol | 2.7.4.6 | - | -
Deoxyuridine Phosphorylase | Deoxyuridine + phosphate ⇌ 2-Deoxy-D-ribose 1-phosphate + uracil | cytosol | 2.4.2.1, 2.4.2.2, 2.4.2.3, 2.4.2.4 | (ERR2221119.contigs.RAST.CDS.3197 or ERR2221119.contigs.RAST.CDS.2572 or ERR2221119.contigs.RAST.CDS.420) or (ERR2221119.contigs.RAST.CDS.3195 or ERR2221119.contigs.RAST.CDS.2573) | -
IMP Dehydrogenase | H2O + IMP + NAD+ → H+ + NADH + Xanthosine 5-phosphate | cytosol | 1.1.1.205 | ERR2221119.contigs.RAST.CDS.1831 or ERR2221119.contigs.RAST.CDS.474 | -
GMP Synthase | ATP + L-glutamine + H2O + Xanthosine 5-phosphate → AMP + L-glutamate + GMP + 2 H+ + Diphosphate | cytosol | 6.3.5.2 | ERR2221119.contigs.RAST.CDS.473 | -
Guanylate Kinase (GMP:ATP) | ATP + GMP ⇌ ADP + GDP | cytosol | 2.7.4.8 | ERR2221119.contigs.RAST.CDS.2506 | -
Nucleoside-Diphosphate Kinase (ATP:GDP) | ATP + GDP ⇌ ADP + GTP | cytosol | 2.7.4.6 | - | -
Nucleoside-Diphosphate Kinase (ATP:UDP) | ATP + UDP ⇌ ADP + UTP | cytosol | 2.7.4.6 | - | -
CTP Synthase (NH3) | ATP + Ammonium + UTP → ADP + CTP + 2 H+ + phosphate | cytosol | 6.3.4.2 | - | -
UTPcytidine 5-phosphotransferase | Cytidine + UTP → CMP + H+ + UDP | cytosol | 2.7.1.48 | ERR2221119.contigs.RAST.CDS.2577 or ERR2221119.contigs.RAST.CDS.1164 | -
ribonucleoside-triphosphate reductase (UTP) | Reduced thioredoxin + UTP → dUTP + H2O + Oxidized thioredoxin | cytosol | 1.17.4.2 | ERR2221119.contigs.RAST.CDS.114 or ERR2221119.contigs.RAST.CDS.12 | -
Purine-Nucleoside Phosphorylase (Adenosine) | Adenosine + phosphate ⇌ Adenine + alpha-D-Ribose 1-phosphate | cytosol | 2.4.2.1 | ERR2221119.contigs.RAST.CDS.3197 or ERR2221119.contigs.RAST.CDS.2572 or ERR2221119.contigs.RAST.CDS.420 | -
adenine deaminase | Adenine + H2O + H+ → Hypoxanthine + Ammonium | cytosol | 3.5.4.2 | ERR2221119.contigs.RAST.CDS.2914 or ERR2221119.contigs.RAST.CDS.3011 | -
hypoxanthine dehydrogenase | H2O + Hypoxanthine + NAD+ → H+ + NADH + Xanthine | cytosol | 1.17.1.4 | ERR2221119.contigs.RAST.CDS.1240 or ERR2221119.contigs.RAST.CDS.1240 | -
Purine-Nucleoside Phosphorylase (Xanthosine) | phosphate + xanthosine ⇌ alpha-D-Ribose 1-phosphate + Xanthine | cytosol | 2.4.2.-, 2.4.2.1 | ERR2221119.contigs.RAST.CDS.3197 or ERR2221119.contigs.RAST.CDS.2572 or ERR2221119.contigs.RAST.CDS.420 | -
Ribonucleoside-Diphosphate Reductase (ADP) | ADP + Reduced thioredoxin → dADP + H2O + Oxidized thioredoxin | cytosol | 1.17.4.1 | unknown gene and ERR2221119.contigs.RAST.CDS.3357 and ERR2221119.contigs.RAST.CDS.3358 | -
Ribonucleoside-Diphosphate Reductase (GDP) | GDP + Reduced thioredoxin → dGDP + H2O + Oxidized thioredoxin | cytosol | 1.17.4.1 | ERR2221119.contigs.RAST.CDS.3357 and ERR2221119.contigs.RAST.CDS.3358 and unknown gene | -
Deoxyguanylate Kinase (dGMP:ATP) | ATP + dGMP ⇌ ADP + dGDP | cytosol | 2.7.4.12, 2.7.4.13, 2.7.4.8 | ERR2221119.contigs.RAST.CDS.2506 | -
Ribonucleoside-Diphosphate Reductase (UDP) | Reduced thioredoxin + UDP → dUDP + H2O + Oxidized thioredoxin | cytosol | 1.17.4.1 | unknown gene and ERR2221119.contigs.RAST.CDS.3357 and ERR2221119.contigs.RAST.CDS.3358 | -
ribonucleoside-triphosphate reductase (ATP) | ATP + Reduced thioredoxin → dATP + H2O + Oxidized thioredoxin | cytosol | 1.17.4.2 | ERR2221119.contigs.RAST.CDS.12 or ERR2221119.contigs.RAST.CDS.114 | -
ribonucleoside-triphosphate reductase (GTP) | GTP + Reduced thioredoxin → dGTP + H2O + Oxidized thioredoxin | cytosol | 1.17.4.2 | ERR2221119.contigs.RAST.CDS.114 or ERR2221119.contigs.RAST.CDS.12 | -
Thymidine Kinase (ATP:Thymidine) | ATP + Thymidine → ADP + dTMP + H+ | cytosol | 2.7.1.145, 2.7.1.21 | ERR2221119.contigs.RAST.CDS.1812 | -
UMP Kinase | ATP + UMP ⇌ ADP + UDP | cytosol | 2.7.4.14, 2.7.4.22, 2.7.4.4 | - | -
ATP:Deoxyguanosine 5-Phosphotransferase | ATP + Deoxyguanosine → ADP + dGMP + H+ | cytosol | 2.7.1.113 | (ERR2221119.contigs.RAST.CDS.483 or ERR2221119.contigs.RAST.CDS.482) and (ERR2221119.contigs.RAST.CDS.483 or ERR2221119.contigs.RAST.CDS.482) | -

Genes: ERR2221119.contigs.RAST.CDS.2007, ERR2221119.contigs.RAST.CDS.2396, ERR2221119.contigs.RAST.CDS.2008, ERR2221119.contigs.RAST.CDS.3415, ERR2221119.contigs.RAST.CDS.2914, ERR2221119.contigs.RAST.CDS.3011, ERR2221119.contigs.RAST.CDS.186, ERR2221119.contigs.RAST.CDS.2568, ERR2221119.contigs.RAST.CDS.622, ERR2221119.contigs.RAST.CDS.2577, ERR2221119.contigs.RAST.CDS.1164, ERR2221119.contigs.RAST.CDS.3260, ERR2221119.contigs.RAST.CDS.3317, ERR2221119.contigs.RAST.CDS.483, ERR2221119.contigs.RAST.CDS.482, ERR2221119.contigs.RAST.CDS.2506, ERR2221119.contigs.RAST.CDS.1764, ERR2221119.contigs.RAST.CDS.1812, ERR2221119.contigs.RAST.CDS.3197, ERR2221119.contigs.RAST.CDS.2572, ERR2221119.contigs.RAST.CDS.420, ERR2221119.contigs.RAST.CDS.3195, ERR2221119.contigs.RAST.CDS.2573, ERR2221119.contigs.RAST.CDS.473, ERR2221119.contigs.RAST.CDS.1240, ERR2221119.contigs.RAST.CDS.1831, ERR2221119.contigs.RAST.CDS.474, ERR2221119.contigs.RAST.CDS.3357, ERR2221119.contigs.RAST.CDS.3358, ERR2221119.contigs.RAST.CDS.12, ERR2221119.contigs.RAST.CDS.114